A KEGG organism pathway
Organism: Gloeocapsopsis dulcis (Prokaryotes > Bacteria > Cyanobacteriota > Gloeocapsopsis)
Genes are placed on KEGG's reference pathway by orthology. The organism may not use every step.

Reaction sequence 1:
Step 1: Pimeloyl-[acyl-carrier protein] => 8-Amino-7-oxononanoate. Pimeloyl-[acyl-carrier protein] + L-Alanine <=> 8-Amino-7-oxononanoate + Acyl-carrier protein + CO2 (R10124, EC 2.3.1.47). Catalysed by 8-amino-7-oxononanoate synthase: bioF (P0S91_21935).
Step 2: New starting compound: Pimeloyl-CoA => 8-Amino-7-oxononanoate. Pimeloyl-CoA + L-Alanine <=> 8-Amino-7-oxononanoate + CoA + CO2 (R03210, EC 2.3.1.47). Catalysed by 8-amino-7-oxononanoate synthase: bioF.
Step 3: 8-Amino-7-oxononanoate => 7,8-Diaminononanoate. S-Adenosyl-L-methionine + 8-Amino-7-oxononanoate <=> S-Adenosyl-4-methylthio-2-oxobutanoate + 7,8-Diaminononanoate (R03231, EC 2.6.1.62). Catalysed by adenosylmethionine---8-amino-7-oxononanoate aminotransferase: bioA (P0S91_10670).
Step 4: 7,8-Diaminononanoate => Dethiobiotin. ATP + 7,8-Diaminononanoate + CO2 <=> ADP + Orthophosphate + Dethiobiotin (R03182, EC 6.3.3.3). Catalysed by dethiobiotin synthetase: bioD (P0S91_25325).
Step 5: Dethiobiotin => Biotin. Dethiobiotin + Sulfur donor + 2 S-Adenosyl-L-methionine + 2 e- + 2 H+ <=> Biotin + 2 L-Methionine + 2 5'-Deoxyadenosine (R01078, EC 2.8.1.6). Catalysed by biotin synthase: bioB (P0S91_10675).

Reaction sequence 2 (genes listed for only part of it):
Step 1: Malonyl-[acyl-carrier protein] => Malonyl-[acp] methyl ester. Reaction R09543. No gene is listed for this step.
Step 2: Malonyl-[acp] methyl ester => 3-Ketoglutaryl-[acp] methyl ester. Malonyl-[acp] methyl ester + Malonyl-[acyl-carrier protein] <=> 3-Ketoglutaryl-[acp] methyl ester + CO2 + Acyl-carrier protein (R10115, EC 2.3.1.179). Catalysed by 3-oxoacyl-[acyl-carrier-protein] synthase II: P0S91_22100, fabF (P0S91_04440).
Step 3: 3-Ketoglutaryl-[acp] methyl ester => 3-Hydroxyglutaryl-[acp] methyl ester. 3-Ketoglutaryl-[acp] methyl ester + NADPH + H+ <=> 3-Hydroxyglutaryl-[acp] methyl ester + NADP+ (R10116, EC 1.1.1.100). Catalysed by 3-oxoacyl-[acyl-carrier protein] reductase: P0S91_08310, P0S91_13010, fabG (P0S91_16665), P0S91_20035, P0S91_06320, P0S91_07305.
Step 4: 3-Hydroxyglutaryl-[acp] methyl ester => Enoylglutaryl-[acp] methyl ester. 3-Hydroxyglutaryl-[acp] methyl ester <=> Enoylglutaryl-[acp] methyl ester + H2O (R10117, EC 4.2.1.59). Catalysed by 3-hydroxyacyl-[acyl-carrier-protein] dehydratase: fabZ (P0S91_23770).
Step 5: Enoylglutaryl-[acp] methyl ester => Glutaryl-[acp] methyl ester. Enoylglutaryl-[acp] methyl ester + NADPH + H+ <=> Glutaryl-[acp] methyl ester + NADP+ (R10118, EC 1.3.1.10). Catalysed by enoyl-[acyl-carrier protein] reductase I: fabI (P0S91_13060).
Step 6: Glutaryl-[acp] methyl ester => 3-Ketopimeloyl-[acp] methyl ester. Glutaryl-[acp] methyl ester + Malonyl-[acyl-carrier protein] <=> 3-Ketopimeloyl-[acp] methyl ester + CO2 + Acyl-carrier protein (R10119, EC 2.3.1.179). Catalysed by 3-oxoacyl-[acyl-carrier-protein] synthase II: P0S91_22100, fabF.
Step 7: 3-Ketopimeloyl-[acp] methyl ester => 3-Hydroxypimeloyl-[acp] methyl ester. 3-Ketopimeloyl-[acp] methyl ester + NADPH + H+ <=> 3-Hydroxypimeloyl-[acp] methyl ester + NADP+ (R10120, EC 1.1.1.100). Catalysed by 3-oxoacyl-[acyl-carrier protein] reductase: P0S91_08310, P0S91_13010, fabG, P0S91_20035, P0S91_06320, P0S91_07305.
Step 8: 3-Hydroxypimeloyl-[acp] methyl ester => Enoylpimeloyl-[acp] methyl ester. 3-Hydroxypimeloyl-[acp] methyl ester <=> Enoylpimeloyl-[acp] methyl ester + H2O (R10121, EC 4.2.1.59). Catalysed by 3-hydroxyacyl-[acyl-carrier-protein] dehydratase: fabZ.
Step 9: Enoylpimeloyl-[acp] methyl ester => Pimeloyl-[acyl-carrier protein] methyl ester. Enoylpimeloyl-[acp] methyl ester + NADPH + H+ <=> Pimeloyl-[acyl-carrier protein] methyl ester + NADP+ (R10122, EC 1.3.1.10). Catalysed by enoyl-[acyl-carrier protein] reductase I: fabI.
Step 10: Pimeloyl-[acyl-carrier protein] methyl ester => Pimeloyl-[acyl-carrier protein]. Reaction R09725. No gene is listed for this step.

Further reactions:
- 8-Amino-7-(carboxyamino)nonanoate => Dethiobiotin. 8-Amino-7-(carboxyamino)nonanoate + ATP <=> Dethiobiotin + ADP + Orthophosphate (R12934, EC 6.3.3.3). Catalysed by dethiobiotin synthetase: bioD.
- Biotin => Biotinyl-5'-AMP. ATP + Biotin <=> Diphosphate + Biotinyl-5'-AMP (R01074, EC 6.3.4.15). Catalysed by BirA family transcriptional regulator, biotin operon repressor / biotin---[acetyl-CoA-carboxylase] ligase: P0S91_09495.
- Biotinyl-5'-AMP => Holo-[carboxylase]. Biotinyl-5'-AMP + Apo-[carboxylase] <=> AMP + Holo-[carboxylase] (R05145, EC 6.3.4.15). Catalysed by BirA family transcriptional regulator, biotin operon repressor / biotin---[acetyl-CoA-carboxylase] ligase: P0S91_09495.

Compounds on the reference map, across all species:
L-Lysine; Urea; Biotin; 7,8-Diaminononanoate; Pimeloyl-CoA; 8-Amino-7-oxononanoate; Malonyl-[acyl-carrier protein]; Biotinyl-CoA; Dethiobiotin; Pimelate; Biocytin; Biotinyl-5'-AMP; Holo-[carboxylase]; Malonyl-[acp] methyl ester; Pimeloyl-[acyl-carrier protein]; Pimeloyl-[acyl-carrier protein] methyl ester; 3-Ketoglutaryl-[acp] methyl ester; 3-Hydroxyglutaryl-[acp] methyl ester; Enoylglutaryl-[acp] methyl ester; Glutaryl-[acp] methyl ester; 3-Ketopimeloyl-[acp] methyl ester; 3-Hydroxypimeloyl-[acp] methyl ester; Enoylpimeloyl-[acp] methyl ester; Bisnorbiotin; Tetranorbiotin; Biotin sulfoxide; Biotin sulfone; Long-chain acyl-[acyl-carrier protein]; 8-Amino-7-(carboxyamino)nonanoate

This pathway is Biotin metabolism - Gloeocapsopsis dulcis.
KEGG pathway gdu00780
Class: Metabolism > Metabolism of cofactors and vitamins

Biotin (vitamin H or vitamin B7) is the essential cofactor of biotin-dependent carboxylases, such as pyruvate carboxylase and acetyl-CoA carboxylase. Mammals cannot synthesize biotin, while in bacteria, fungi, and plants it is synthesized from pimelate thioester through different pathways. In E. coli and many organisms, pimelate thioester is derived from malonyl-ACP. The pathway starts with the methylation to malonyl-ACP methyl ester, followed by the fatty acid chain elongation cycle to form pimeloyl-ACP methyl ester, which is then demethylated to form pimeloyl-ACP. Pimeloyl-ACP is converted to biotin through the final four steps in the biotin bicyclic ring assembly, which are conserved among biotin-producing organisms. In B. subtilis, biotin is derived from pimeloyl-ACP formed by oxidative cleavage of long-chain acyl-ACPs. Some bacteria synthesize biotin from pimeloyl-CoA derived from pimelate. Biotin is covalently attached to biotin-dependent carboxylase by biotin protein ligase, also known as holocarboxylase synthase in mammals, to form an active holocarboxylase. After degradation of the biotinylated carboxylase into biocytin, it is further degraded by biotinidase to release free biotin, which is recycled in holocarboxylase synthesis. Biotin is catabolized by beta-oxidation of the valeric acid side chain or oxidation of sulfur in the heterocyclic ring.

Modules complete in this genome:
- Biotin biosynthesis, pimeloyl-ACP/CoA => biotin (M00123)

Related pathways:
- Fatty acid biosynthesis; Lysine degradation
